GMP biosynthesis in Polioptila caerulea

Class: Purine metabolism. Proteins placed by automatic annotation (unreviewed entries).

Sub-pathway: GMP from XMP (L-Gln route)
Step 1 of 1: GMP synthase (glutamine-hydrolyzing) (EC 6.3.5.2). Genes: Gmps (POLCAE_R00563, A0A7K5EVA1)
  XMP + L-glutamine + ATP + H2O = GMP + L-glutamate + AMP + diphosphate + 2 H(+) [RHEA:11680]
